Hormone signaling - Salpingoeca rosetta
KEGG pathway sre04081
Organism: Salpingoeca rosetta (Eukaryotes > Protists > other Opisthokonta > Choanoflagellates)
The steps and any description are KEGG's general ones. This genome's genes are matched to them by orthology.
Class: Environmental Information Processing > Signaling molecules and interaction

Genes
- PTSG_10391: heterotrimeric G protein beta subunit 1 [K04538]
- PTSG_09606: phospholipase
